KBase model GCF_000814825.1: Cofactor and Prosthetic Group Biosynthesis
Organism: Berryella intestinalis
5 reactions and 4 genes.
The model file names no subsystems; reactions are grouped by the subsystem or pathway that their identifiers have in BiGG, VMH, KEGG or MetaCyc, so a group may be only a fragment of its pathway.

- NADH + H+ + 2-C-methyl-D-erythritol2-4-cyclodiphosphate -> H2O + NAD + 1-Hydroxy-2-methyl-2-butenyl 4-diphosphate in the cytosol. 2C-methyl-D-erythritol 2,4 cyclodiphosphate dehydratase, encoded by JI75_RS02635.
- ATP + L-Tyrosine + L-Cysteine + 1-deoxy-D-xylulose5-phosphate -> H2O + CO2 + PPi + AMP + L-Alanine + 2 H+ + 4-Methyl-5--2-phosphoethyl-thiazole + 4-Hydroxy-benzylalcohol in the cytosol. thiazole phosphate synthesis, encoded by JI75_RS03130 and JI75_RS01385.
- S-Adenosyl-L-methionine + 2 H+ + Cobalt-precorrin 2 <-> S-Adenosyl-homocysteine + Cobalt-precorrin 3 in the cytosol. Cobalt-precorrin-2 C(20)-methyltransferase (EC 2.1.1.151), encoded by JI75_RS05210.
- H2O + NAD + AIR -> NADH + 2 Formate + 4 H+ + 4-Amino-5-phosphomethyl-2-methylpyrimidine in the cytosol. 4-amino-2-methyl-5-phosphomethylpyrimidine synthetase, no gene assigned.
- S-Adenosyl-L-methionine + 2-Demethylmenaquinone 8 -> S-Adenosyl-homocysteine + H+ + Menaquinone 8 in the cytosol. S-adenosylmethione:2-demethylmenaquinone methyltransferase, no gene assigned.